Pathway: Valine, leucine and isoleucine biosynthesis - Rhodococcus sp. 008
KEGG pathway rhod00290
Organism: Rhodococcus sp. 008 (Prokaryotes > Bacteria > Actinomycetota > Rhodococcus)
Projected from a reference pathway through KEGG orthologs, so not all of it need apply to this organism.
Class: Metabolism > Amino acid metabolism

[Valine/isoleucine biosynthesis, pyruvate => valine / 2-oxobutanoate => isoleucine (module M00019, complete in this genome)]
1) Pyruvate => (S)-2-Acetolactate. (S)-2-Acetolactate + CO2 <=> 2 Pyruvate (R00226, EC 2.2.1.6). Catalysed by acetolactate synthase I/II/III large subunit: AOT96_06120, AOT96_06345, AOT96_22715; acetolactate synthase I/III small subunit: AOT96_22720.
2) (S)-2-Acetolactate <=> 3-Hydroxy-3-methyl-2-oxobutanoic acid (R05071, EC 1.1.1.86). Catalysed by ketol-acid reductoisomerase: AOT96_22725.
3) 3-Hydroxy-3-methyl-2-oxobutanoic acid <=> (R)-2,3-Dihydroxy-3-methylbutanoate. (R)-2,3-Dihydroxy-3-methylbutanoate + NADP+ <=> 3-Hydroxy-3-methyl-2-oxobutanoic acid + NADPH + H+ (R04440, EC 1.1.1.86). Catalysed by ketol-acid reductoisomerase: AOT96_22725.
  Alternative to steps 2-3: (S)-2-Acetolactate => (R)-2,3-Dihydroxy-3-methylbutanoate. (R)-2,3-Dihydroxy-3-methylbutanoate + NADP+ <=> (S)-2-Acetolactate + NADPH + H+ (R04439, EC 1.1.1.86). Catalysed by ketol-acid reductoisomerase: AOT96_22725.
4) (R)-2,3-Dihydroxy-3-methylbutanoate => 3-Methyl-2-oxobutanoic acid. (R)-2,3-Dihydroxy-3-methylbutanoate <=> 3-Methyl-2-oxobutanoic acid + H2O (R04441, EC 4.2.1.9). Catalysed by dihydroxy-acid dehydratase: AOT96_05295, AOT96_22705.
5) 3-Methyl-2-oxobutanoic acid => L-Valine. L-Valine + 2-Oxoglutarate <=> 3-Methyl-2-oxobutanoic acid + L-Glutamate (R01214, EC 2.6.1.42). Catalysed by branched-chain amino acid aminotransferase: AOT96_28050.
6) New starting compound: 2-Oxobutanoate => (S)-2-Aceto-2-hydroxybutanoate. Pyruvate + 2-Oxobutanoate <=> (S)-2-Aceto-2-hydroxybutanoate + CO2 (R08648, EC 2.2.1.6). Catalysed by acetolactate synthase I/II/III large subunit: AOT96_06120, AOT96_06345, AOT96_22715; acetolactate synthase I/III small subunit: AOT96_22720.
7) (S)-2-Aceto-2-hydroxybutanoate <=> (R)-3-Hydroxy-3-methyl-2-oxopentanoate (R05069, EC 1.1.1.86). Catalysed by ketol-acid reductoisomerase: AOT96_22725.
8) (R)-3-Hydroxy-3-methyl-2-oxopentanoate <=> (R)-2,3-Dihydroxy-3-methylpentanoate. (R)-2,3-Dihydroxy-3-methylpentanoate + NADP+ <=> (R)-3-Hydroxy-3-methyl-2-oxopentanoate + NADPH + H+ (R05068, EC 1.1.1.86). Catalysed by ketol-acid reductoisomerase: AOT96_22725.
9) (R)-2,3-Dihydroxy-3-methylpentanoate => (S)-3-Methyl-2-oxopentanoic acid. (R)-2,3-Dihydroxy-3-methylpentanoate <=> (S)-3-Methyl-2-oxopentanoic acid + H2O (R05070, EC 4.2.1.9). Catalysed by dihydroxy-acid dehydratase: AOT96_05295, AOT96_22705.
10) (S)-3-Methyl-2-oxopentanoic acid => L-Isoleucine. L-Isoleucine + 2-Oxoglutarate <=> (S)-3-Methyl-2-oxopentanoic acid + L-Glutamate (R02199, EC 2.6.1.42). Catalysed by branched-chain amino acid aminotransferase: AOT96_28050.

[Leucine biosynthesis, 2-oxoisovalerate => 2-oxoisocaproate (module M00432, complete in this genome)]
1) 3-Methyl-2-oxobutanoic acid + Acetyl-CoA => alpha-Isopropylmalate. alpha-Isopropylmalate + CoA <=> Acetyl-CoA + 3-Methyl-2-oxobutanoic acid + H2O (R01213, EC 2.3.3.13). Catalysed by 2-isopropylmalate synthase: AOT96_12775, AOT96_15695.
2) alpha-Isopropylmalate <=> (2R,3S)-3-Isopropylmalate. alpha-Isopropylmalate <=> 2-Isopropylmaleate + H2O (R03968, EC 4.2.1.33). Catalysed by 3-isopropylmalate/(R)-2-methylmalate dehydratase large subunit: AOT96_22780; 3-isopropylmalate/(R)-2-methylmalate dehydratase small subunit: AOT96_22785. Then: (2R,3S)-3-Isopropylmalate <=> 2-Isopropylmaleate + H2O (R04001, EC 4.2.1.33). Catalysed by 3-isopropylmalate/(R)-2-methylmalate dehydratase large subunit: AOT96_22780; 3-isopropylmalate/(R)-2-methylmalate dehydratase small subunit: AOT96_22785.
3) (2R,3S)-3-Isopropylmalate => 4-Methyl-2-oxopentanoate. (2R,3S)-3-Isopropylmalate + NAD+ <=> (2S)-2-Isopropyl-3-oxosuccinate + NADH + H+ (R04426, EC 1.1.1.85). Catalysed by 3-isopropylmalate dehydrogenase: AOT96_22735, AOT96_26750. Then: 4-Methyl-2-oxopentanoate + CO2 <=> (2S)-2-Isopropyl-3-oxosuccinate (R01652). Non-enzymatic.

[Isoleucine biosynthesis, pyruvate => 2-oxobutanoate (module M00535, partly present)]
1) Pyruvate => (R)-2-Methylmalate. Reaction R07399. No gene is listed for this step.
2) (R)-2-Methylmalate => 2-Methylmaleate. (R)-2-Methylmalate <=> 2-Methylmaleate + H2O (R03896, EC 4.2.1.35). Catalysed by 3-isopropylmalate/(R)-2-methylmalate dehydratase large subunit: AOT96_22780; 3-isopropylmalate/(R)-2-methylmalate dehydratase small subunit: AOT96_22785.
3) 2-Methylmaleate => D-erythro-3-Methylmalate. 2-Methylmaleate + H2O <=> D-erythro-3-Methylmalate (R03898, EC 4.2.1.35). Catalysed by 3-isopropylmalate/(R)-2-methylmalate dehydratase large subunit: AOT96_22780; 3-isopropylmalate/(R)-2-methylmalate dehydratase small subunit: AOT96_22785.
4) D-erythro-3-Methylmalate => 2-Oxobutanoate. 2-Oxobutanoate + CO2 + NADH + H+ <=> D-erythro-3-Methylmalate + NAD+ (R00994, EC 1.1.1.85). Catalysed by 3-isopropylmalate dehydrogenase: AOT96_22735, AOT96_26750.

[Further reactions]
  L-Threonine => 2-Oxobutanoate. L-Threonine <=> 2-Oxobutanoate + Ammonia (R00996, EC 4.3.1.19). Catalysed by threonine dehydratase: AOT96_01480, AOT96_07470, AOT96_20275, AOT96_27625.
  3-Methyl-2-oxobutanoic acid <=> L-Valine. L-Valine + Pyruvate <=> 3-Methyl-2-oxobutanoic acid + L-Alanine (R01215, EC 2.6.1.66). Catalysed by alanine-synthesizing transaminase: AOT96_15600, AOT96_17140.
  L-Leucine <=> 4-Methyl-2-oxopentanoate. L-Leucine + 2-Oxoglutarate <=> 4-Methyl-2-oxopentanoate + L-Glutamate (R01090, EC 2.6.1.42). Catalysed by branched-chain amino acid aminotransferase: AOT96_28050.

[Modules complete in this genome]
  Valine/isoleucine biosynthesis, pyruvate => valine / 2-oxobutanoate => isoleucine (M00019)
  Isoleucine biosynthesis, threonine => 2-oxobutanoate => isoleucine (M00570)
  Leucine biosynthesis, 2-oxoisovalerate => 2-oxoisocaproate (M00432)
